Clusters of the STRING functional association network
Organism: Phaseolus vulgaris
Each line gives the genes, then the name.

V7ACU8_PHAVU, V7AE47_PHAVU, V7AE87_PHAVU, V7AI96_PHAVU, V7AIR1_PHAVU, V7AIZ5_PHAVU, V7ASB3_PHAVU, V7ATA9_PHAVU, V7AXJ3_PHAVU, V7B7L8_PHAVU, V7BAN4_PHAVU, V7BB01_PHAVU, V7BGZ0_PHAVU, V7BHH0_PHAVU, V7C050_PHAVU, V7C3E7_PHAVU, V7CB39_PHAVU, V7CF87_PHAVU, V7CGC7_PHAVU, V7CJ65_PHAVU, V7CL03_PHAVU, V7CSK1_PHAVU, V7CV85_PHAVU, V7CWI3_PHAVU, V7D399_PHAVU -> Mixed, incl. GTPase complex, and Stage III sporulation protein AA, AAA+ ATPase domain
V7AE47_PHAVU, V7AE87_PHAVU, V7AI96_PHAVU, V7AIR1_PHAVU, V7AIZ5_PHAVU, V7ASB3_PHAVU, V7BAN4_PHAVU, V7BB01_PHAVU, V7BHH0_PHAVU, V7C050_PHAVU, V7C3E7_PHAVU, V7CF87_PHAVU, V7CGC7_PHAVU, V7CJ65_PHAVU, V7CL03_PHAVU, V7CWI3_PHAVU -> GTPase complex, and Stage III sporulation protein AA, AAA+ ATPase domain
V7AE47_PHAVU, V7AI96_PHAVU, V7AIR1_PHAVU, V7AIZ5_PHAVU, V7C050_PHAVU, V7C3E7_PHAVU, V7CF87_PHAVU, V7CGC7_PHAVU, V7CJ65_PHAVU, V7CWI3_PHAVU -> G protein alpha subunit, and GABA receptor activation
V7AE47_PHAVU, V7AIR1_PHAVU, V7C050_PHAVU, V7C3E7_PHAVU, V7CWI3_PHAVU -> GABA receptor activation, and Mitotic spindle microtubule
V7ATA9_PHAVU, V7BGZ0_PHAVU, V7CB39_PHAVU, V7CSK1_PHAVU, V7CV85_PHAVU, V7D399_PHAVU -> Mixed, incl. Plant G-protein, alpha subunit, and GGL domain
V7B4K5_PHAVU, V7BEK7_PHAVU, V7BFN6_PHAVU, V7BKF4_PHAVU, V7BQM0_PHAVU, V7C3Y9_PHAVU, V7C6R3_PHAVU -> HAUS complex, and Mitotic spindle microtubule
V7AIR8_PHAVU, V7AKM0_PHAVU, V7AM95_PHAVU, V7AV75_PHAVU, V7B4W9_PHAVU, V7B5E4_PHAVU, V7BJ08_PHAVU, V7BPY7_PHAVU, V7BRJ3_PHAVU, V7C1Z9_PHAVU, V7C229_PHAVU, V7C493_PHAVU, V7CAX9_PHAVU, V7CC63_PHAVU, V7CH00_PHAVU, V7CI25_PHAVU, V7CJ77_PHAVU, V7CYQ7_PHAVU, PHAVU_L005900g -> Mixed, incl. Voltage-gated cation channel activity, and BAG-associated GRAM protein 1-like
V7AIR8_PHAVU, V7AM95_PHAVU, V7BJ08_PHAVU, V7BRJ3_PHAVU, V7C1Z9_PHAVU, V7C229_PHAVU, V7C493_PHAVU, V7CAX9_PHAVU, V7CC63_PHAVU, V7CH00_PHAVU, V7CI25_PHAVU -> Mixed, incl. BAG-associated GRAM protein 1-like, and Voltage-gated calcium channel activity
V7C1Z9_PHAVU, V7C229_PHAVU, V7C493_PHAVU, V7CAX9_PHAVU, V7CH00_PHAVU, V7CI25_PHAVU -> BAG-associated GRAM protein 1-like, and Voltage-gated calcium channel activity
V7AEK0_PHAVU, V7AFV8_PHAVU, V7AII9_PHAVU, V7AMR2_PHAVU, V7APG2_PHAVU, V7AR68_PHAVU, V7B2X0_PHAVU, V7B6Z7_PHAVU, V7B7C3_PHAVU, EIF6, V7BH85_PHAVU, V7BK12_PHAVU, V7BL54_PHAVU, V7BX13_PHAVU, V7BYI0_PHAVU, V7C3M9_PHAVU, V7C6B8_PHAVU, V7CCB1_PHAVU, V7CWK8_PHAVU, V7CZP2_PHAVU -> Mixed, incl. GTP-binding protein, orthogonal bundle domain superfamily, and Preribosome, large subunit precursor
V7AKM0_PHAVU, V7AV75_PHAVU, V7B4W9_PHAVU, V7B5E4_PHAVU, V7BPY7_PHAVU, V7CJ77_PHAVU -> Mixed, incl. Small EDRK-rich factor 1/2, and NFACT, RNA-binding domain
V7AGH1_PHAVU, V7AGT0_PHAVU, V7AHI3_PHAVU, V7AKY9_PHAVU, V7AQ49_PHAVU, V7AQC3_PHAVU, V7AWG1_PHAVU, V7AYV3_PHAVU, V7B5Y9_PHAVU, V7B7H4_PHAVU, V7B7K4_PHAVU, V7BHA0_PHAVU, V7BIK7_PHAVU, V7BKL5_PHAVU, V7BP07_PHAVU, V7BPA2_PHAVU, V7BPJ4_PHAVU, V7BRQ3_PHAVU, V7BT08_PHAVU, V7BUT6_PHAVU, V7BVW9_PHAVU, V7BYZ4_PHAVU, V7C3Z2_PHAVU, V7C4W2_PHAVU, V7C4Z5_PHAVU, V7C9C4_PHAVU, V7C9G8_PHAVU, V7C9M5_PHAVU, V7C9Q5_PHAVU, V7C9Y5_PHAVU, V7CA06_PHAVU, V7CBX1_PHAVU, V7CCN4_PHAVU, V7CCR5_PHAVU, V7CD12_PHAVU, V7CF19_PHAVU, V7CFB0_PHAVU, V7CFG4_PHAVU, V7CIF9_PHAVU, V7CJ88_PHAVU, V7CJS0_PHAVU, V7CKK8_PHAVU, V7CL21_PHAVU, V7CP64_PHAVU, V7CPC9_PHAVU, V7CSH2_PHAVU, V7CXE0_PHAVU, V7CYD1_PHAVU, V7CZ61_PHAVU -> Mixed, incl. Xyloglucan endo-transglycosylase, C-terminal, and Cell-matrix adhesion
V7AGT0_PHAVU, V7AHI3_PHAVU, V7AQC3_PHAVU, V7AWG1_PHAVU, V7B5Y9_PHAVU, V7B7H4_PHAVU, V7B7K4_PHAVU, V7BIK7_PHAVU, V7BKL5_PHAVU, V7BP07_PHAVU, V7BPJ4_PHAVU, V7BRQ3_PHAVU, V7BUT6_PHAVU, V7BVW9_PHAVU, V7BYZ4_PHAVU, V7C3Z2_PHAVU, V7C4W2_PHAVU, V7C4Z5_PHAVU, V7C9M5_PHAVU, V7C9Y5_PHAVU, V7CA06_PHAVU, V7CCN4_PHAVU, V7CCR5_PHAVU, V7CF19_PHAVU, V7CFB0_PHAVU, V7CFG4_PHAVU, V7CIF9_PHAVU, V7CJ88_PHAVU, V7CKK8_PHAVU, V7CL21_PHAVU, V7CSH2_PHAVU, V7CXE0_PHAVU, V7CYD1_PHAVU, V7CZ61_PHAVU -> Mixed, incl. Xyloglucan endo-transglycosylase, C-terminal, and Cell-matrix adhesion
V7AGT0_PHAVU, V7AQC3_PHAVU, V7B5Y9_PHAVU, V7B7H4_PHAVU, V7B7K4_PHAVU, V7BKL5_PHAVU, V7BP07_PHAVU, V7BPJ4_PHAVU, V7BRQ3_PHAVU, V7BUT6_PHAVU, V7BYZ4_PHAVU, V7C3Z2_PHAVU, V7C4Z5_PHAVU, V7C9M5_PHAVU, V7CA06_PHAVU, V7CCN4_PHAVU, V7CCR5_PHAVU, V7CF19_PHAVU, V7CFB0_PHAVU, V7CFG4_PHAVU, V7CJ88_PHAVU, V7CSH2_PHAVU, V7CYD1_PHAVU, V7CZ61_PHAVU -> Mixed, incl. Cell-matrix adhesion, and Protein DA1
V7AEK0_PHAVU, V7AR68_PHAVU, V7B2X0_PHAVU, V7B7C3_PHAVU, V7BH85_PHAVU, V7BK12_PHAVU, V7BYI0_PHAVU, V7C3M9_PHAVU, V7CCB1_PHAVU, V7CZP2_PHAVU -> Mixed, incl. NOG1, N-terminal helical domain, and PA2G4 family
V7AGT0_PHAVU, V7AQC3_PHAVU, V7B5Y9_PHAVU, V7B7H4_PHAVU, V7BKL5_PHAVU, V7BP07_PHAVU, V7BPJ4_PHAVU, V7BRQ3_PHAVU, V7BUT6_PHAVU, V7BYZ4_PHAVU, V7C9M5_PHAVU, V7CA06_PHAVU, V7CCN4_PHAVU, V7CF19_PHAVU, V7CFB0_PHAVU, V7CFG4_PHAVU, V7CZ61_PHAVU -> Mixed, incl. Cell-matrix adhesion, and Protein DA1
V7B5Y9_PHAVU, V7B7H4_PHAVU, V7BKL5_PHAVU, V7BP07_PHAVU, V7BPJ4_PHAVU, V7BRQ3_PHAVU, V7C9M5_PHAVU, V7CCN4_PHAVU, V7CF19_PHAVU, V7CFB0_PHAVU, V7CFG4_PHAVU -> Cell-matrix adhesion, and Protein DA1
V7AEK0_PHAVU, V7B7C3_PHAVU, V7BH85_PHAVU, V7BK12_PHAVU, V7BYI0_PHAVU -> NOG1, N-terminal helical domain, and Regulation of epidermis development
V7AHI3_PHAVU, V7AWG1_PHAVU, V7BIK7_PHAVU, V7BVW9_PHAVU, V7C4W2_PHAVU, V7C9Y5_PHAVU, V7CIF9_PHAVU, V7CKK8_PHAVU, V7CL21_PHAVU, V7CXE0_PHAVU -> Xyloglucan:xyloglucosyl transferase activity, and Expansin
V7BIK7_PHAVU, V7CIF9_PHAVU, V7CKK8_PHAVU, V7CL21_PHAVU, V7CXE0_PHAVU -> Xyloglucan:xyloglucosyl transferase activity, and Expansin
V7AGH1_PHAVU, V7AKY9_PHAVU, V7AQ49_PHAVU, V7AYV3_PHAVU, V7BHA0_PHAVU, V7BPA2_PHAVU, V7BT08_PHAVU, V7C9C4_PHAVU, V7C9G8_PHAVU, V7C9Q5_PHAVU, V7CBX1_PHAVU, V7CD12_PHAVU, V7CJS0_PHAVU, V7CP64_PHAVU, V7CPC9_PHAVU -> Mixed, incl. Glycoside hydrolase, family 16, active site, and Telomere localization
V7AKY9_PHAVU, V7AQ49_PHAVU, V7BHA0_PHAVU, V7BPA2_PHAVU, V7BT08_PHAVU, V7C9G8_PHAVU, V7CBX1_PHAVU, V7CD12_PHAVU, V7CP64_PHAVU, V7CPC9_PHAVU -> Mixed, incl. Telomere localization, and Glycoside hydrolase, family 16, active site
V7AKY9_PHAVU, V7BHA0_PHAVU, V7C9G8_PHAVU, V7CP64_PHAVU, V7CPC9_PHAVU -> Telomere localization, and Beta-glucanase
V7AQ49_PHAVU, V7BPA2_PHAVU, V7BT08_PHAVU, V7CBX1_PHAVU, V7CD12_PHAVU -> Mixed, incl. Phytepsin, and Major pollen allergen Lol pI
V7AGH1_PHAVU, V7AYV3_PHAVU, V7C9C4_PHAVU, V7C9Q5_PHAVU, V7CJS0_PHAVU -> Mixed, incl. Thiosulfate transport, and Syncytium formation
V7AF83_PHAVU, V7AG73_PHAVU, V7AM67_PHAVU, V7ASD8_PHAVU, V7ASV0_PHAVU, V7AV12_PHAVU, V7AWH0_PHAVU, V7AY85_PHAVU, V7B0B9_PHAVU, V7B271_PHAVU, V7B2F7_PHAVU, V7B626_PHAVU, V7B666_PHAVU, V7BAN5_PHAVU, V7BAU4_PHAVU, V7BDU8_PHAVU, V7BE72_PHAVU, V7BFL9_PHAVU, V7BKA5_PHAVU, V7BLF1_PHAVU, V7BMQ2_PHAVU, V7BNP3_PHAVU, V7BNY4_PHAVU, V7BQ92_PHAVU, V7BQW3_PHAVU, V7BRB2_PHAVU, V7BRD7_PHAVU, V7BRG9_PHAVU, V7BUQ7_PHAVU, V7BXP8_PHAVU, V7BY54_PHAVU, V7BYV5_PHAVU, V7BZF1_PHAVU, V7BZN4_PHAVU, V7C1V1_PHAVU, V7C1W4_PHAVU, V7C376_PHAVU, V7C5V5_PHAVU, V7C8Q3_PHAVU, V7C8X8_PHAVU, V7CAS1_PHAVU, V7CBP8_PHAVU, V7CCZ7_PHAVU, V7CF02_PHAVU, V7CGG9_PHAVU, V7CGX0_PHAVU, V7CHF8_PHAVU, V7CHI4_PHAVU, V7CKB0_PHAVU, V7CLW1_PHAVU, V7CPB0_PHAVU, V7CRJ8_PHAVU, V7CS91_PHAVU, V7CSR2_PHAVU, V7CTI9_PHAVU, V7CTJ0_PHAVU, V7CTU2_PHAVU, V7CV14_PHAVU, V7CVW4_PHAVU, PHAVU_L001300g -> Mixed, incl. Calmodulin-dependent protein kinase activity, and Proline-rich receptor-like protein kinase PERK1-13-like
V7AF83_PHAVU, V7AG73_PHAVU, V7AM67_PHAVU, V7ASD8_PHAVU, V7ASV0_PHAVU, V7AV12_PHAVU, V7AWH0_PHAVU, V7B0B9_PHAVU, V7B271_PHAVU, V7B2F7_PHAVU, V7B626_PHAVU, V7B666_PHAVU, V7BAN5_PHAVU, V7BAU4_PHAVU, V7BDU8_PHAVU, V7BE72_PHAVU, V7BFL9_PHAVU, V7BKA5_PHAVU, V7BMQ2_PHAVU, V7BNP3_PHAVU, V7BNY4_PHAVU, V7BQ92_PHAVU, V7BQW3_PHAVU, V7BRB2_PHAVU, V7BRD7_PHAVU, V7BRG9_PHAVU, V7BUQ7_PHAVU, V7BXP8_PHAVU, V7BY54_PHAVU, V7BYV5_PHAVU, V7BZF1_PHAVU, V7BZN4_PHAVU, V7C1V1_PHAVU, V7C1W4_PHAVU, V7C5V5_PHAVU, V7C8Q3_PHAVU, V7C8X8_PHAVU, V7CAS1_PHAVU, V7CBP8_PHAVU, V7CCZ7_PHAVU, V7CF02_PHAVU, V7CGX0_PHAVU, V7CHF8_PHAVU, V7CHI4_PHAVU, V7CKB0_PHAVU, V7CLW1_PHAVU, V7CPB0_PHAVU, V7CRJ8_PHAVU, V7CSR2_PHAVU, V7CTI9_PHAVU, V7CTU2_PHAVU, V7CV14_PHAVU, V7CVW4_PHAVU -> Mixed, incl. Calmodulin-dependent protein kinase activity, and Proline-rich receptor-like protein kinase PERK1-13-like
V7AF83_PHAVU, V7AG73_PHAVU, V7AM67_PHAVU, V7ASD8_PHAVU, V7ASV0_PHAVU, V7AWH0_PHAVU, V7B0B9_PHAVU, V7B626_PHAVU, V7B666_PHAVU, V7BAU4_PHAVU, V7BE72_PHAVU, V7BFL9_PHAVU, V7BKA5_PHAVU, V7BMQ2_PHAVU, V7BNP3_PHAVU, V7BNY4_PHAVU, V7BQW3_PHAVU, V7BRB2_PHAVU, V7BRD7_PHAVU, V7BY54_PHAVU, V7BYV5_PHAVU, V7BZN4_PHAVU, V7C1V1_PHAVU, V7C8Q3_PHAVU, V7C8X8_PHAVU, V7CAS1_PHAVU, V7CBP8_PHAVU, V7CCZ7_PHAVU, V7CF02_PHAVU, V7CGX0_PHAVU, V7CHF8_PHAVU, V7CHI4_PHAVU, V7CKB0_PHAVU, V7CPB0_PHAVU, V7CRJ8_PHAVU, V7CSR2_PHAVU, V7CTI9_PHAVU, V7CTU2_PHAVU, V7CV14_PHAVU, V7CVW4_PHAVU -> Mixed, incl. Proline-rich receptor-like protein kinase PERK1-13-like, and Calmodulin-dependent protein kinase activity
V7AF83_PHAVU, V7AG73_PHAVU, V7AM67_PHAVU, V7ASD8_PHAVU, V7AWH0_PHAVU, V7B666_PHAVU, V7BAU4_PHAVU, V7BE72_PHAVU, V7BFL9_PHAVU, V7BKA5_PHAVU, V7BMQ2_PHAVU, V7BNP3_PHAVU, V7BNY4_PHAVU, V7BQW3_PHAVU, V7BRB2_PHAVU, V7BRD7_PHAVU, V7BY54_PHAVU, V7BYV5_PHAVU, V7BZN4_PHAVU, V7C8X8_PHAVU, V7CAS1_PHAVU, V7CBP8_PHAVU, V7CCZ7_PHAVU, V7CF02_PHAVU, V7CGX0_PHAVU, V7CHF8_PHAVU, V7CKB0_PHAVU, V7CPB0_PHAVU, V7CRJ8_PHAVU, V7CSR2_PHAVU, V7CTI9_PHAVU, V7CTU2_PHAVU, V7CV14_PHAVU, V7CVW4_PHAVU -> Mixed, incl. Calmodulin-dependent protein kinase activity, and Receptor-like kinase WAK-like
V7AF83_PHAVU, V7AM67_PHAVU, V7B666_PHAVU, V7BKA5_PHAVU, V7BMQ2_PHAVU, V7BQW3_PHAVU, V7BRB2_PHAVU, V7BRD7_PHAVU, V7BY54_PHAVU, V7BZN4_PHAVU, V7C8X8_PHAVU, V7CAS1_PHAVU, V7CBP8_PHAVU, V7CF02_PHAVU, V7CHF8_PHAVU, V7CPB0_PHAVU, V7CRJ8_PHAVU, V7CTI9_PHAVU, V7CTU2_PHAVU, V7CV14_PHAVU, V7CVW4_PHAVU -> Mostly uncharacterized, incl. Receptor-like kinase WAK-like, and Post NMDA receptor activation events
V7AF83_PHAVU, V7B666_PHAVU, V7BQW3_PHAVU, V7BRB2_PHAVU, V7BRD7_PHAVU, V7C8X8_PHAVU, V7CBP8_PHAVU, V7CF02_PHAVU, V7CRJ8_PHAVU, V7CVW4_PHAVU -> Mixed, incl. Laminin-type EGF domain, and Post NMDA receptor activation events
V7AF83_PHAVU, V7BRD7_PHAVU, V7CBP8_PHAVU, V7CRJ8_PHAVU, V7CVW4_PHAVU -> Mixed, incl. Post NMDA receptor activation events, and Pattern recognition receptor signaling pathway
V7BKA5_PHAVU, V7BMQ2_PHAVU, V7CHF8_PHAVU, V7CPB0_PHAVU, V7CTI9_PHAVU -> Mixed, incl. Legume lectin, beta chain, Mn/Ca-binding site, and Calcium-dependent protein kinase activity
V7AG73_PHAVU, V7ASD8_PHAVU, V7AWH0_PHAVU, V7BAU4_PHAVU, V7BE72_PHAVU, V7BFL9_PHAVU, V7BNP3_PHAVU, V7BNY4_PHAVU, V7BYV5_PHAVU, V7CCZ7_PHAVU, V7CGX0_PHAVU, V7CKB0_PHAVU, V7CSR2_PHAVU -> Mixed, incl. Calmodulin-dependent protein kinase activity, and Proline-rich receptor-like protein kinase PERK1-13-like
V7AG73_PHAVU, V7BE72_PHAVU, V7BFL9_PHAVU, V7BNY4_PHAVU, V7BYV5_PHAVU, V7CCZ7_PHAVU, V7CGX0_PHAVU -> Mixed, incl. Proline-rich receptor-like protein kinase PERK1-13-like, and Calmodulin-dependent protein kinase activity
V7ASD8_PHAVU, V7AWH0_PHAVU, V7BAU4_PHAVU, V7BNP3_PHAVU, V7CKB0_PHAVU, V7CSR2_PHAVU -> Mixed, incl. LEAF RUST 10 DISEASE-RESISTANCE LOCUS RECEPTOR-LIKE PROTEIN KINASE-like 1.1/1.2/1.3/1.4/1.5, and Leaf vascular tissue pattern formation
V7ASV0_PHAVU, V7B0B9_PHAVU, V7B626_PHAVU, V7C1V1_PHAVU, V7C8Q3_PHAVU, V7CHI4_PHAVU -> Proline-rich receptor-like protein kinase PERK1-13-like, and Malectin domain
V7AV12_PHAVU, V7B271_PHAVU, V7B2F7_PHAVU, V7BAN5_PHAVU, V7BDU8_PHAVU, V7BQ92_PHAVU, V7BRG9_PHAVU, V7BUQ7_PHAVU, V7BXP8_PHAVU, V7BZF1_PHAVU, V7C1W4_PHAVU, V7C5V5_PHAVU, V7CLW1_PHAVU -> Mixed, incl. Response to cycloheximide, and EGF-like calcium-binding domain
V7BAN5_PHAVU, V7BQ92_PHAVU, V7BXP8_PHAVU, V7BZF1_PHAVU, V7C5V5_PHAVU -> Mixed, incl. Response to cycloheximide, and LEAF RUST 10 DISEASE-RESISTANCE LOCUS RECEPTOR-LIKE PROTEIN KINASE-like 1.1/1.2/1.3/1.4/1.5
V7AFV8_PHAVU, V7APG2_PHAVU, V7B6Z7_PHAVU, EIF6, V7C6B8_PHAVU -> Translation initiation factor 6, and PA2G4 family
